Methane metabolism in Pseudogulbenkiania sp. (strain NH8B)
Subsystem of Path2Models BMID000000141975, a genome-scale metabolic model of Pseudogulbenkiania sp. (strain NH8B). It holds 28 reactions and 60 genes.
The model assigns no subsystems; reactions are grouped by the KEGG pathway of their KEGG reaction, so a group may be only a fragment of its pathway. Arrows are two-way because the pipeline did not curate directions.

reaction | equation | compartment | EC | gene rule | PMID
MNXR2184_i: D-fructose-1,6-bisphosphate D-glyceraldehyde-3-phosphate-lyase (glycerone-phosphate-forming) | D-fructofuranose 1,6-bisphosphate(4-) <-> D-glyceraldehyde 3-phosphate + glycerone phosphate | intracellular | 4.1.2.13 | NH8B_3988 | -
MNXR39694_i: ATP:D-fructose-6-phosphate 1-phosphotransferase | H(+) + D-fructofuranose 1,6-bisphosphate(4-) + ADP <-> ATP + beta-D-fructofuranose 6-phosphate(2-) | intracellular | 2.7.1.11 | NH8B_1219 or NH8B_2646 | -
MNXR39683_i: D-Fructose-1,6-bisphosphate 1-phosphohydrolase | H2O + D-fructofuranose 1,6-bisphosphate(4-) <-> beta-D-fructofuranose 6-phosphate(2-) + phosphate | intracellular | 3.1.3.11 | NH8B_2646 or NH8B_1219 | -
MNXR32268_i: 3-Phosphoserine:2-oxoglutarate aminotransferase | 2-oxoglutarate + O-phospho-L-serine <-> 3-phospho-hydroxypyruvate + L-glutamate | intracellular | 2.6.1.52 | NH8B_2231 or NH8B_4038 | -
MNXR4184_i: 3-Phospho-D-glycerate:NAD+ 2-oxidoreductase | H(+) + NADH(2-) + 3-phospho-hydroxypyruvate <-> 3-phospho-D-glycerate + NAD(+) | intracellular | 1.1.1.95 | NH8B_1504 or NH8B_2506 | -
MNXR4195_i: 2-Phospho-D-glycerate 2,3-phosphomutase | 3-phospho-D-glycerate <-> 2-phospho-D-glycerate | intracellular | 5.4.2.1, 5.4.2.4 | NH8B_2442 or NH8B_3350 or NH8B_3917 | -
MNXR1898_i: 2-phospho-D-glycerate hydro-lyase (phosphoenolpyruvate-forming) | H2O + phosphoenolpyruvate <-> 2-phospho-D-glycerate | intracellular | 4.2.1.11 | NH8B_0931 | -
MNXR3464_i: (S)-malate:NAD+ oxidoreductase | H(+) + NADH(2-) + oxaloacetate <-> NAD(+) + (S)-malate | intracellular | 1.1.1.299, 1.1.1.37, 1.1.1.38 | NH8B_1004 | -
MNXR2769_i: D-Glycerate:NAD+ 2-oxidoreductase | H(+) + NADH(2-) + 3-hydroxypyruvate <-> D-glycerate + NAD(+) | intracellular | 1.1.1.26, 1.1.1.29, 1.1.1.79, 1.1.1.81 | NH8B_3486 or NH8B_0252 or NH8B_2960 | -
MNXR651_i: Formaldehyde:NAD+ oxidoreductase | H2O + formaldehyde + NAD(+) <-> 2 H(+) + NADH(2-) + formate | intracellular | 1.2.1.22, 1.2.1.24, 1.2.1.3, 1.2.1.32, 1.2.1.46, 1.5.1.12 | NH8B_0457 | -
MNXR2200_i: Formate:NAD+ oxidoreductase | formate + NAD(+) <-> NADH(2-) + CO(2) | intracellular | 1.2.1.2 | NH8B_1221 or NH8B_2069 or NH8B_2071 or NH8B_2125 or NH8B_2126 or NH8B_2208 or NH8B_2209 or NH8B_2210 | -
MNXR4381_i: phosphate:oxaloacetate carboxy-lyase (adding phosphate;phosphoenolpyruvate-forming) | H(+) + oxaloacetate + phosphate <-> CO(2) + H2O + phosphoenolpyruvate | intracellular | 4.1.1.31 | NH8B_0094 | -
MNXR56605_i: pyruvate:ferredoxin 2-oxidoreductase (CoA-acetylating) | H(+) + CO(2) + reduced ferredoxin + acetyl-CoA(4-) <-> CoA + oxidized ferredoxin + pyruvate | intracellular | 1.2.7.-, 1.2.7.1 | NH8B_1014 or NH8B_2258 or NH8B_2259 or NH8B_2261 or NH8B_2292 or NH8B_2461 or NH8B_2462 or NH8B_3878 or NH8B_3879 or NH8B_3880 | -
MNXR4414_i: ATP:pyruvate,water phosphotransferase | H2O + pyruvate + ATP <-> 2 H(+) + AMP + phosphoenolpyruvate + phosphate | intracellular | 2.7.9.2 | NH8B_0750 or NH8B_2490 or NH8B_0250 or NH8B_1225 | -
MNXR6148_i: formate:NADP+ oxidoreductase | formate + NADP(+) <-> CO(2) + NADPH | intracellular | 1.2.1.2, 1.2.1.43 | NH8B_1221 or NH8B_2069 or NH8B_2071 or NH8B_2125 or NH8B_2126 or NH8B_2208 or NH8B_2209 or NH8B_2210 | -
MNXR2062_i: S-(hydroxymethyl)glutathione dehydrogenase | H(+) + NADH(2-) + S-formylglutathionate(1-) <-> S-(hydroxymethyl)glutathione(1-) + NAD(+) | intracellular | 1.-.-.-, 1.1.1.284 | NH8B_1367 | -
MNXR640_i: methanol:NAD+ oxidoreductase | H(+) + NADH(2-) + formaldehyde <-> methanol + NAD(+) | intracellular | 1.1.1.244 | NH8B_1377 | -
MNXR10335_i: Methanol:oxygen oxidereductase | hydrogen peroxide + formaldehyde <-> methanol + dioxygen | intracellular | 1.1.3.13 | NH8B_1377 | -
MNXR14745_i: methanol:ferricytochrome-c oxidoreductase | 2 H(+) + 2 ferrocytochrome c + formaldehyde <-> methanol + 2 ferricytochrome c | intracellular | 1.1.2.7 | NH8B_1377 | -
MNXR4826_i: S-Formylglutathione hydrolase | H2O + S-formylglutathionate(1-) <-> H(+) + formate + glutathione | intracellular | 3.1.2.12 | NH8B_1368 | -
MNXR4486_i: O-phospho-L-serine phosphohydrolase | H2O + O-phospho-L-serine <-> L-serine + phosphate | intracellular | 3.1.3.2, 3.1.3.26, 3.1.3.3, 3.1.3.8 | NH8B_0861 | -
MNXR2619_i: 5,10-Methylenetetrahydrofolate:glycine hydroxymethyltransferase | (6R)-5,10-methylenetetrahydrofolate + H2O + glycine <-> L-serine + (6S)-5,6,7,8-tetrahydrofolate | intracellular | 2.1.2.1 | NH8B_1098 or NH8B_1342 or NH8B_1412 or NH8B_2218 or NH8B_2479 or NH8B_2217 or NH8B_3256 | -
MNXR18595_i: 5,10-methylenetetrahydromethanopterin:glycine hydroxymethyltransferase | H2O + glycine + 5,10-methylenetetrahydromethanopterin(3-) <-> L-serine + 5,6,7,8-tetrahydromethanopterin(3-) | intracellular | 2.1.2.-, 2.1.2.1 | NH8B_1098 or NH8B_1342 or NH8B_1412 or NH8B_2218 or NH8B_2479 | -
MNXR5465_i: L-Serine:glyoxylate aminotransferase | L-serine + glyoxylate <-> glycine + 3-hydroxypyruvate | intracellular | 2.6.1.45 | NH8B_1098 or NH8B_1342 or NH8B_1412 or NH8B_2218 or NH8B_2479 | -
MNXR4502_i: acetyl-CoA:phosphate acetyltransferase | CoA + acetyl phosphate(2-) <-> acetyl-CoA(4-) + phosphate | intracellular | 2.3.1.8 | NH8B_0722 or NH8B_1597 or NH8B_1634 | -
MNXR453_i: Acetate:CoA ligase (AMP-forming) | diphosphate(3-) + AMP + acetyl-CoA(4-) <-> CoA + acetate + ATP | intracellular | 6.2.1.1 | NH8B_1762 or NH8B_2199 or NH8B_2257 or NH8B_2997 | -
MNXR390_i: ATP:acetate phosphotransferase | acetyl phosphate(2-) + ADP <-> acetate + ATP | intracellular | 2.7.2.1, 2.7.2.15 | NH8B_0721 or NH8B_1598 | -
MNXR57492_i: methylamine:amicyanin oxidoreductase (deaminating) | NH4(+) + a reduced amicyanin + formaldehyde <-> Amicyanin + H2O + methylammonium | intracellular | 1.4.9.1 | NH8B_2195 | -